Glyoxylate cycle in Herpetosiphon geysericola

Class: Carbohydrate metabolism. Proteins placed by automatic annotation (unreviewed entries).

Sub-pathway: (S)-malate from isocitrate
Step 2 of 2: malate synthase (EC 2.3.3.9). Genes: SE18_06690 (A0A0P6YKJ8)
  glyoxylate + acetyl-CoA + H2O = (S)-malate + CoA + H(+) [RHEA:18181]
